PHAs Metabolism in Amycolatopsis saalfeldensis DSM 44993
Subsystem of EMBL GEMs Amycolatopsis saalfeldensis DSM 44993, a genome-scale metabolic model of Amycolatopsis saalfeldensis DSM 44993. It holds 6 reactions and 1 gene.
The model file names no subsystems; reactions are grouped by the subsystem or pathway that their identifiers have in BiGG, VMH, KEGG or MetaCyc, so a group may be only a fragment of its pathway.

1. 3 Hydroxyacyl ACPCoA Transacylase
   (R)-3-Hydroxydodecanoyl-[acyl-carrier protein] + CoA ⇌ Acyl carrier protein + (R)-3-Hydroxydodecanoyl-CoA  (cytosol)

2. 3 Hydroxyacyl ACPCoA Transacylase
   (R)-3-Hydroxytetradecanoyl-[acyl-carrier protein] + CoA ⇌ Acyl carrier protein + (R)-3-hydroxytetradecanoyl-coa  (cytosol)

3. 3 Hydroxyacyl ACPCoA Transacylase
   (R)-3-Hydroxyoctanoyl-[acyl-carrier protein] + CoA ⇌ Acyl carrier protein + (R)-Hydroxyoctanoyl-CoA  (cytosol)

4. 3R  3 Hydroxyacyl CoANADP oxidoreductase, EC 1.1.1.36
   3-Oxooctanoyl-CoA + H+ + NADPH ⇌ NADP+ + (R)-Hydroxyoctanoyl-CoA  (cytosol)
   Genes: WP_091614985.1

5. 3R  3 Hydroxyacyl CoANADP oxidoreductase, EC 1.1.1.36
   3-Oxotetradecanoyl-CoA + H+ + NADPH ⇌ NADP+ + (R)-3-hydroxytetradecanoyl-coa  (cytosol)
   Genes: WP_091614985.1

6. R  Hydroxyacyl CoANADP oxidoreductase
   3-Oxododecanoyl-CoA + H+ + NADPH ⇌ NADP+ + (R)-3-Hydroxydodecanoyl-CoA  (cytosol)
   Genes: WP_091614985.1